Benzoate degradation in Bacillus endophyticus 2102
Subsystem of AGORA2 Bacillus endophyticus 2102, a genome-scale metabolic model of Bacillus endophyticus 2102, version 2.01. It holds 4 reactions and 6 genes.

- 2-Hydroxymuconate <=> 4-Oxalocrotonate in the cytosol. 4-oxalocrotonate tautomerase (EC 5.3.2.6), encoded by g.25385.CDS.2114 or g.25385.CDS.3655 or g.25385.CDS.4822.
- Catechol + O2 => cis,cis-Muconate + H+ in the cytosol. catechol 1,2-dioxygenase (EC 1.13.11.1), encoded by g.25385.CDS.2547 or g.25385.CDS.2547.
- cis,cis-Muconate + H+ <=> mucolactone in the cytosol. muconate cycloisomerase (EC 5.5.1.1), encoded by g.25385.CDS.2010.
- 2-Carboxy-2,5-dihydro-5-oxofuran-2-acetate + H+ => 5-Oxo-4,5-dihydrofuran-2-acetate + CO2 in the cytosol. 4-carboxymuconolactone decarboxylase (EC 4.1.1.44), encoded by g.25385.CDS.3766.

Genes: g.25385.CDS.2114, g.25385.CDS.3655, g.25385.CDS.4822, g.25385.CDS.2547, g.25385.CDS.3766, g.25385.CDS.2010